EMBL GEMs Streptomyces jeddahensis G25 2015: Glycine and Serine Metabolism
Organism: Streptomyces jeddahensis G25 2015
9 reactions and 15 genes.
The model file names no subsystems; reactions are grouped by the subsystem or pathway that their identifiers have in BiGG, VMH, KEGG or MetaCyc, so a group may be only a fragment of its pathway.

1. D-serine dehydrogenase (DSERDHr)
   NADP+ + D-Serine <=> 2-Aminomalonate semialdehyde + H+ + NADPH  (cytosol)
   Genes: WP_067285531.1

2. L-serine dehydrogenase (LSERDHr), EC 1.1.1.276
   NADP+ + L-Serine <=> 2-Aminomalonate semialdehyde + H+ + NADPH  (cytosol)
   Genes: WP_067285531.1

3. Glycerate kinase (GLYCK2), EC 2.7.1.31
   ATP + (R)-Glycerate => D-Glycerate 2-phosphate + ADP + H+  (cytosol)
   Genes: WP_067280275.1

4. Phosphoglycerate dehydrogenase (PGCD), EC 1.1.1.95
   3-Phospho-D-glycerate + NAD+ => 3-Phosphohydroxypyruvate + H+ + NADH  (cytosol)
   Genes: WP_067271971.1 or WP_067277047.1 or WP_067278686.1

5. Phosphoserine transaminase (PSERT), EC 2.6.1.52
   3-Phosphohydroxypyruvate + L-Glutamate => 2-Oxoglutarate + O-Phospho-L-serine  (cytosol)
   Genes: WP_067281028.1

6. Phosphoserine phosphatase (L-serine) (PSP_L), EC 3.1.3.3
   H2O + O-Phospho-L-serine => Phosphate + L-Serine  (cytosol)
   Genes: WP_067270488.1 or WP_067285570.1

7. Glycine hydroxymethyltransferase, reversible (GHMT2r), EC 2.1.2.1
   L-Serine + 5,6,7,8-Tetrahydrofolate <=> Glycine + H2O + 5,10-Methylenetetrahydrofolate  (cytosol)
   Genes: WP_067271234.1 or WP_067273357.1 or WP_067278396.1

8. L-serine deaminase (SERD_L), EC 4.3.1.19
   L-Serine => Ammonium + Pyruvate  (cytosol)
   Genes: WP_067271182.1 or WP_067276817.1 or WP_078067129.1

9. L-threonine dehydrogenase (THRD), EC 1.1.1.103
   NAD+ + L-Threonine => L-2-Amino-3-oxobutanoate + H+ + NADH  (cytosol)
   Genes: WP_067270545.1